Integrated stress response (ISR) signaling pathway - Kribbella sp. CA-293567
KEGG pathway kri04156
Organism: Kribbella sp. CA-293567 (Prokaryotes > Bacteria > Actinomycetota > Kribbella)
The steps and any description are KEGG's general ones. This genome's genes are matched to them by orthology.
Only part of this genome's gene assignments is listed here.
Class: Cellular Processes > Cell growth and death

Genes
- dnaK (OX958_03245): molecular chaperone DnaK [K04043]
- groL (OX958_06640): chaperonin GroEL [K04077; EC 5.6.1.7]
- groL (OX958_06950): chaperonin GroEL [K04077; EC 5.6.1.7]
